Pathway: Two-component system - Flavobacterium dauae
KEGG pathway fda02020
Organism: Flavobacterium dauae (Prokaryotes > Bacteria > Bacteroidota > Flavobacterium)
Derived from the reference map by orthology, which does not show that the pathway is active here.
Class: Environmental Information Processing > Signal transduction

[Interactions and regulation (reference wiring, genes placed by orthology)]
- Orthophosphate is linked to NU10_06895 [phoR]/NU10_10325 [phoR] (relation type not given).
- NU10_06895 [phoR]/NU10_10325 [phoR] activates NU10_10330 [phoB1] by phosphorylation.
- NU10_10330 [phoB1] induces expression of NU10_07595 [ALP].
- Potassium cation activates NU10_04415 [kdpD].

[Genes]
- NU10_06895: HAMP domain-containing sensor histidine kinase [K07636; EC 2.7.13.3]
- NU10_10325: ATP-binding protein [K07636; EC 2.7.13.3]
- NU10_10330: response regulator transcription factor [K07658]
- NU10_07595: alkaline phosphatase [K01077; EC 3.1.3.1]
- NU10_07465: PstS family phosphate ABC transporter substrate-binding protein [K02040]
- NU10_04415: sensor protein KdpD [K07646; EC 2.7.13.3]
- kdpA (NU10_04395): potassium-transporting ATPase subunit KdpA [K01546]
- kdpB (NU10_04400): potassium-transporting ATPase subunit KdpB [K01547; EC 7.2.2.6]
- NU10_04405: K(+)-transporting ATPase subunit
